Organism: Burkholderia vietnamiensis G4. Proteins placed by automatic annotation (unreviewed entries).

Sub-pathway: sulfite from sulfate
Step 1 of 3: sulfate adenylyltransferase (EC 2.7.7.4). Genes: cysD (Bcep1808_3207, A4JIU5)
  sulfate + ATP + H(+) = adenosine 5'-phosphosulfate + diphosphate [RHEA:18133]
Step 1 of 3: sulfate adenylyltransferase (EC 2.7.7.4); adenylyl-sulfate kinase (EC 2.7.1.25). Genes: cysN (Bcep1808_3209, A4JIU7)
  sulfate + ATP + H(+) = adenosine 5'-phosphosulfate + diphosphate [RHEA:18133]
  adenosine 5'-phosphosulfate + ATP = 3'-phosphoadenylyl sulfate + ADP + H(+) [RHEA:24152]
Step 2 of 3: adenylyl-sulfate kinase (EC 2.7.1.25). Genes: cysC (Bcep1808_0726, A4JBT5)
  adenosine 5'-phosphosulfate + ATP = 3'-phosphoadenylyl sulfate + ADP + H(+) [RHEA:24152]

Pathway: hydrogen sulfide biosynthesis (sulfur metabolism) in Burkholderia vietnamiensis G4.
